Uqcrfs1
Organism: Rattus norvegicus (translated from human by orthology)
Evidence: text mining, prediction, high-throughput screens or automatic expansion of pathway diagrams; not curated as such by hand
Identifier: P20788
Protein name: Cytochrome b-c1 complex subunit Rieske, mitochondrial

Text-mined or predicted regulation:
E2f4 regulates transcription of Uqcrfs1 [HTRIdb, PAZAR, DoRothEA confidence D; PMID 17531812]
Transcription factors without a cited paper, each regulates transcription of Uqcrfs1: A0A8I5ZMQ8, Egr1, Esr1, Ets1, Foxa1, Gata3, Prdm14 [PAZAR, DoRothEA confidence D]